Methane metabolism in Arcobacter thermotolerans D2610
Subsystem of 1032071.3 (emmamglass/PATHGENN), a genome-scale metabolic model of Arcobacter thermotolerans D2610. It holds 7 reactions and 9 genes.
The model file names no subsystems; reactions are grouped by the subsystem or pathway that their identifiers have in BiGG, VMH, KEGG or MetaCyc, so a group may be only a fragment of its pathway.
The model names genes by KEGG entries, such as acib:ACBT_1857. These are probably homologs, not this organism's own genes.

1. Fructose-Bisphosphate Aldolase, Putative (rxn31335_c), EC 4.1.2.13
   Glycerone-phosphate + Glyceraldehyde3-phosphate <-> D-fructose-1,6-bisphosphate  (cytosol)
   Genes: acib:ACBT_1857

2. Fructose-1,6-Bisphosphatase, Putative / D-Fructose-1,6-Bisphosphate 1-Phosphohydrolase, Putative / Fbpase, Putative (rxn31218_c), EC 3.1.3.11
   D-fructose-1,6-bisphosphate + H2O <-> Phosphate + D-fructose-6-phosphate  (cytosol)
   Genes: acre:ACRYA_1095

3. 5,10-methylenetetrahydromethanopterin:glycine hydroxymethyltransferase (rxn15964_c), EC 2.1.2.-, 2.1.2.1
   H4MPT + L-Serine <-> 5,10-Methylenetetrahydromethanopterin + H2O + Glycine  (cytosol)
   Genes: acre:ACRYA_1171 or ask:EI285_06940

4. carbon-monoxide,water:ferredoxin oxidoreductase (rxn33380_c), EC 1.2.7.4
   CO2 + 3 H+ + Reducedferredoxin <-> CO + H2O + Oxidizedferredoxin  (cytosol)
   Genes: mjh:JH146_0160 or mel:Metbo_0485

5. L-glutamate:coenzyme gamma-F420-2 (ADP-forming) (rxn16238_c), EC 6.3.2.32
   Coenzyme F420 + ATP + L-Glutamate -> 5-O-({[(2S)-1-{[(1S)-1-carboxylato-4-{[(1S)-1-carboxylato-4-{[(1S)-1,3-dicarboxylatopropyl]amino}-4-oxobutyl]amino}-4-oxobutyl]amino}-1-oxopropan-2-yl]oxy}phosphinato)-1-deoxy-1-(8-hydroxy-2,4-dioxo-2H-pyrimido[4,5-b]quinolin-3-id-10(4H)-yl)-D-ribitol + ADP + Phosphate + H+  (cytosol)
   Genes: fpl:Ferp_2172

6. Hydrogen:Coenzyme F420 Oxidoreductase (rxn06299_c), EC 1.12.98.1
   H+ + Coenzyme F420 + H2 <-> Reduced coenzyme F420  (cytosol)
   Genes: mif:Metin_1362

7. Formate dehydrogenase (NADP+) (rxn33750_c), EC 1.17.1.10, 1.2.1.43
   NADP + Formate -> NADPH + CO2  (cytosol)
   Genes: glo:Glov_0661